Peptidoglycan biosynthesis in Candidatus Campylobacter infans

Class: Cell wall biogenesis. Proteins placed by automatic annotation (unreviewed entries).

Member: UDP-N-acetylmuramate dehydrogenase (EC 1.3.1.98). Genes: murB (CINF_1103, A0A7H9CHJ9)
  UDP-N-acetyl-alpha-D-muramate + NADP(+) = UDP-N-acetyl-3-O-(1-carboxyvinyl)-alpha-D-glucosamine + NADPH + H(+) [RHEA:12248]
Member: glutamate racemase (EC 5.1.1.3). Genes: murI (CINF_0489, A0A7H9CID8)
  L-glutamate = D-glutamate [RHEA:12813]
Member: UDP-N-acetylmuramoyl-L-alanine--D-glutamate ligase (EC 6.3.2.9). Genes: murD (CINF_0043, A0A7H9CEU1)
  UDP-N-acetyl-alpha-D-muramoyl-L-alanine + D-glutamate + ATP = UDP-N-acetyl-alpha-D-muramoyl-L-alanyl-D-glutamate + ADP + phosphate + H(+) [RHEA:16429]
Member: UDP-N-acetylglucosamine 1-carboxyvinyltransferase (EC 2.5.1.7). Genes: murA (CINF_0802, A0A7H9CGP9)
  phosphoenolpyruvate + UDP-N-acetyl-alpha-D-glucosamine = UDP-N-acetyl-3-O-(1-carboxyvinyl)-alpha-D-glucosamine + phosphate [RHEA:18681]
Member: UDP-N-acetylmuramate--L-alanine ligase (EC 6.3.2.8). Genes: murC (CINF_0914, A0A7H9CID0)
  UDP-N-acetyl-alpha-D-muramate + L-alanine + ATP = UDP-N-acetyl-alpha-D-muramoyl-L-alanine + ADP + phosphate + H(+) [RHEA:23372]
Member: UDP-N-acetylmuramoyl-L-alanyl-D-glutamate--2,6-diaminopimelate ligase (EC 6.3.2.13). Genes: murE (CINF_1002, A0A7H9CH90)
  UDP-N-acetyl-alpha-D-muramoyl-L-alanyl-D-glutamate + meso-2,6-diaminopimelate + ATP = UDP-N-acetyl-alpha-D-muramoyl-L-alanyl-gamma-D-glutamyl-meso-2,6-diaminopimelate + ADP + phosphate + H(+) [RHEA:23676]
Member: peptidoglycan glycosyltransferase (EC 2.4.99.28). Genes: pbpA (CINF_1023, A0A7H9CJS7)
  [GlcNAc-(1->4)-Mur2Ac(oyl-L-Ala-gamma-D-Glu-L-Lys-D-Ala-D-Ala)](n)-di-trans,octa-cis-undecaprenyl diphosphate + beta-D-GlcNAc-(1->4)-Mur2Ac(oyl-L-Ala-gamma-D-Glu-L-Lys-D-Ala-D-Ala)-di-trans,octa-cis-undecaprenyl diphosphate = [GlcNAc-(1->4)-Mur2Ac(oyl-L-Ala-gamma-D-Glu-L-Lys-D-Ala-D-Ala)](n+1)-di-trans,octa-cis-undecaprenyl diphosphate + di-trans,octa-cis-undecaprenyl diphosphate + H(+) [RHEA:23708]
Member: phospho-N-acetylmuramoyl-pentapeptide-transferase (EC 2.7.8.13). Genes: mraY (CINF_0044, A0A7H9CEH0)
  UDP-N-acetyl-alpha-D-muramoyl-L-alanyl-gamma-D-glutamyl-meso-2,6-diaminopimeloyl-D-alanyl-D-alanine + di-trans,octa-cis-undecaprenyl phosphate = di-trans,octa-cis-undecaprenyl diphospho-N-acetyl-alpha-D-muramoyl-L-alanyl-D-glutamyl-meso-2,6-diaminopimeloyl-D-alanyl-D-alanine + UMP [RHEA:28386]
Member: undecaprenyldiphospho-muramoylpentapeptide beta-N-acetylglucosaminyltransferase (EC 2.4.1.227). Genes: murG (CINF_0878, A0A7H9CH15)
  di-trans,octa-cis-undecaprenyl diphospho-N-acetyl-alpha-D-muramoyl-L-alanyl-D-glutamyl-meso-2,6-diaminopimeloyl-D-alanyl-D-alanine + UDP-N-acetyl-alpha-D-glucosamine = di-trans,octa-cis-undecaprenyl diphospho-[N-acetyl-alpha-D-glucosaminyl-(1->4)]-N-acetyl-alpha-D-muramoyl-L-alanyl-D-glutamyl-meso-2,6-diaminopimeloyl-D-alanyl-D-alanine + UDP + H(+) [RHEA:31227]
Other members. Genes: pgp2 (CINF_0371, A0A7H9CGX7)
